# Jak-Stat signaling pathway

Organism: Chinchilla lanigera
Source: Rat Genome Database Pathway Ontology annotations
Evidence codes: ISO sequence orthology

The Jak-Stat pathway is a main intracellular cascade initiated primarily in response to cytokine and also other ligand signaling. Four Janus kinases (Jak) and seven signal transducers and activators of transcription (Stat) families of proteins mediate the action of almost 40 cytokine receptors, including the receptor for leptin. Combinations between four Jak(s) and seven Stat(s) shape the outcome of ligand- triggered signaling through the various receptors.

Genes annotated directly (28):
- Irf1 (interferon regulatory factor 1): ISO PMID:20980260
- Pias3 (protein inhibitor of activated STAT 3): ISO PMID:16426581
- Socs6 (suppressor of cytokine signaling 6): ISO PMID:14607831
- Ptk2b (protein tyrosine kinase 2 beta): ISO PMID:11818507
- Stat6 (signal transducer and activator of transcription 6): ISO PMID:12039028; ISO PMID:17312100
- Ptpn6 (protein tyrosine phosphatase non-receptor type 6): ISO PMID:16426581
- Stat5a (signal transducer and activator of transcription 5A): ISO PMID:11064147; ISO PMID:12039028; ISO PMID:17312100
- Stat3 (signal transducer and activator of transcription 3): ISO PMID:12039028; ISO PMID:12087100; ISO PMID:17312100
- Stat5b (signal transducer and activator of transcription 5B): ISO PMID:11064147; ISO PMID:17312100
- Il15ra (interleukin 15 receptor subunit alpha): ISO PMID:19747902
- Ptpn1 (protein tyrosine phosphatase non-receptor type 1): ISO PMID:16426581
- Socs4 (suppressor of cytokine signaling 4): ISO PMID:14607831
- Stat1 (signal transducer and activator of transcription 1): ISO PMID:12039028; ISO PMID:12191995; ISO PMID:17312100
- Socs5 (suppressor of cytokine signaling 5): ISO PMID:14607831
- Ptpn11 (protein tyrosine phosphatase non-receptor type 11): ISO PMID:16426581
- Socs7 (suppressor of cytokine signaling 7): ISO PMID:14607831
- Socs3 (suppressor of cytokine signaling 3): ISO PMID:12039028
- Jak1 (Janus kinase 1): ISO PMID:12039028; ISO PMID:12087100; ISO PMID:17312100
- Tyk2 (tyrosine kinase 2): ISO PMID:12039028; ISO PMID:17312100
- Pias2 (protein inhibitor of activated STAT 2): ISO PMID:16426581
- Ptpn2 (protein tyrosine phosphatase non-receptor type 2): ISO PMID:16426581
- Il15 (interleukin 15): ISO PMID:8942753
- Stat4 (signal transducer and activator of transcription 4): ISO PMID:12039028; ISO PMID:17312100
- Pias1 (protein inhibitor of activated STAT 1): ISO PMID:14607831
- Pias4 (protein inhibitor of activated STAT 4): ISO PMID:14607831
- Jak2 (Janus kinase 2): ISO PMID:11064147; ISO PMID:12039028; ISO PMID:17312100
- Jak3 (Janus kinase 3): ISO PMID:12039028; ISO PMID:17312100
- Stat2 (signal transducer and activator of transcription 2): ISO PMID:12039028; ISO PMID:17312100

Identifier: PW:0000209
Parent terms: is a signaling pathway pertinent to immunity; is a tyrosine-specific protein kinase mediated signaling pathway
Child terms with annotated genes: altered Jak-Stat signaling pathway (2)
